A KEGG organism pathway
Organism: Staphylococcus pseudintermedius HKU10-03 (Prokaryotes > Bacteria > Bacilli > Staphylococcus)
Genes are placed on KEGG's reference pathway by orthology. The organism may not use every step.

[Genes]
- SPSINT_1400: Single-stranded-DNA-specific exonuclease RecJ [K07462; EC 3.1.-.-]
- SPSINT_0034: Single-stranded DNA-binding protein [K03111]
- SPSINT_0556: Single-stranded DNA-binding protein [K03111]
- SPSINT_1285: Single-stranded DNA-binding protein [K03111]
- SPSINT_1758: Single-stranded DNA-binding protein [K03111]
- SPSINT_1334: DNA recombination and repair protein RecO [K03584]
- SPSINT_0142: Recombination protein RecR [K06187]
- SPSINT_1015: RecA protein [K03553]
- SPSINT_1449: DNA polymerase I [K02335; EC 2.7.7.7]
- SPSINT_1406: Holliday junction DNA helicase RuvA [K03550]
- SPSINT_1405: Holliday junction DNA helicase RuvB [K03551; EC 5.6.2.4]
- SPSINT_0936: ATP-dependent DNA helicase RecG [K03655; EC 5.6.2.4]
- SPSINT_1877: ATP-dependent DNA helicase recG [K03655; EC 5.6.2.4]
- SPSINT_1384: RecD-like DNA helicase YrrC [K03581; EC 3.1.11.5]
- SPSINT_1459: DNA polymerase III alpha subunit [K02337; EC 2.7.7.7]
- SPSINT_0992: DNA polymerase III alpha subunit [K03763; EC 2.7.7.7]
- SPSINT_2450: DNA polymerase III beta subunit [K02338; EC 2.7.7.7]
- SPSINT_0140: DNA polymerase III subunits gamma and tau [K02343; EC 2.7.7.7]
- SPSINT_1355: DNA polymerase III delta subunit [K02340; EC 2.7.7.7]
- SPSINT_0147: DNA polymerase III delta prime subunit [K02341; EC 2.7.7.7]
- SPSINT_1646: DNA polymerase III polC-type [K02342; EC 2.7.7.7]
- SPSINT_0919: Helicase PriA essential for oriC/DnaA-independent DNA replication [K04066; EC 5.6.2.4]

This pathway is Homologous recombination - Staphylococcus pseudintermedius HKU10-03.
KEGG pathway ssd03440
Class: Genetic Information Processing > Replication and repair
